MapMan bin: Photosynthesis > photophosphorylation > photosystem II > photosynthetic acclimation > non-photochemical quenching (NPQ) > qE/qZ-type quenching > pH-sensor protein (PsbS)
Species: Solanum lycopersicum
Database: MapMan bin assignment (PLAZA 5.0)
Identifier: 1.1.1.5.3.1.1
Parent bin: Photosynthesis > photophosphorylation > photosystem II > photosynthetic acclimation > non-photochemical quenching (NPQ) > qE/qZ-type quenching

Genes assigned to this bin (1):
- psbS (photosystem II subunit S)
